Organism: Paenisporosarcina antarctica. Proteins placed by automatic annotation (unreviewed entries).

Member: carnitine 3-dehydrogenase (EC 1.1.1.108). Genes: E2636_03425 (A0A4P6ZXL6)
  carnitine + NAD(+) = 3-dehydrocarnitine + NADH + H(+) [RHEA:19265]

Pathway: carnitine metabolism (amine and polyamine metabolism) in Paenisporosarcina antarctica.
